Tetrahydrofolate biosynthesis in Rothia koreensis

Class: Cofactor biosynthesis. Proteins placed by automatic annotation (unreviewed entries).

Sub-pathway: 2-amino-4-hydroxy-6-hydroxymethyl-7,8-dihydropteridine diphosphate from 7,8-dihydroneopterin triphosphate
Step 3 of 4: dihydroneopterin aldolase (EC 4.1.2.25). Genes: folB (GMA10_04335, A0A7K1LGX4)
  7,8-dihydroneopterin = 6-hydroxymethyl-7,8-dihydropterin + glycolaldehyde [RHEA:10540]
Step 4 of 4: 2-amino-4-hydroxy-6-hydroxymethyldihydropteridine diphosphokinase (EC 2.7.6.3). Genes: folK (GMA10_04340, A0A7K1LH30)
  6-hydroxymethyl-7,8-dihydropterin + ATP = (7,8-dihydropterin-6-yl)methyl diphosphate + AMP + H(+) [RHEA:11412]

Not placed at a step:
Other members. Genes: GMA10_00570 (A0A7K1LF74)
